A KEGG organism pathway
Organism: Sphingomonas sabuli (Prokaryotes > Bacteria > Alphaproteobacteria > Sphingomonas)
Projected from a reference pathway through KEGG orthologs, so not all of it need apply to this organism.
Only part of this genome's gene assignments is listed here.

[Genes]
  pnp (H8M03_05525): polyribonucleotide nucleotidyltransferase [K00962; EC 2.7.7.8]
  ruvC (H8M03_09870): crossover junction endodeoxyribonuclease RuvC [K01159; EC 3.1.21.10]
  H8M03_04440: DNA primase [K02316; EC 2.7.7.101]
  polA (H8M03_08475): DNA polymerase I [K02335; EC 2.7.7.7]
  dnaE (H8M03_02455): DNA polymerase III subunit alpha [K02337; EC 2.7.7.7]
  H8M03_04515: DNA polymerase III subunit chi [K02339; EC 2.7.7.7]
  dnaQ (H8M03_08680): DNA polymerase III subunit epsilon [K02342; EC 2.7.7.7]
  ssb (H8M03_08935): single-strand DNA-binding protein [K03111]
  ruvB (H8M03_09825): holliday junction DNA helicase RuvB [K03551; EC 5.6.2.4]
  recA (H8M03_01410): recombination protein RecA [K03553]
  recO (H8M03_01890): DNA repair protein RecO (recombination protein O) [K03584]
  recF (H8M03_09005): DNA replication and repair protein RecF [K03629]
  recN (H8M03_05975): DNA repair protein RecN (Recombination protein N) [K03631]
  recQ (H8M03_08415): ATP-dependent DNA helicase RecQ [K03654; EC 5.6.2.4]
  recG (H8M03_03490): ATP-dependent DNA helicase RecG [K03655; EC 5.6.2.4]
  H8M03_12505: primosomal protein N' [K04066; EC 5.6.2.4]
  recR (H8M03_01280): recombination protein RecR [K06187]
  recJ (H8M03_09255): single-stranded-DNA-specific exonuclease [K07462; EC 3.1.-.-]
  addA (H8M03_01810): ATP-dependent helicase/nuclease subunit A [K16898; EC 5.6.2.4, 3.1.-.-]
  addB (H8M03_01800): ATP-dependent helicase/nuclease subunit B [K16899; EC 5.6.2.4, 3.1.-.-]

This pathway is Homologous recombination - Sphingomonas sabuli.
KEGG pathway ssau03440
Class: Genetic Information Processing > Replication and repair
